# Protein homeostasis > ubiquitin-proteasome system > membrane-associated protein degradation > lipid droplet-associated protein degradation (LDAD) > substrate-to-CDC48 bridging factor (PUX10)

Organism: Tarenaya hassleriana
Source: MapMan bin assignment (PLAZA 5.0)

Genes assigned to this bin (1):
- THA.LOC104815202

Identifier: 19.2.4.4.1
Parent bin: Protein homeostasis > ubiquitin-proteasome system > membrane-associated protein degradation > lipid droplet-associated protein degradation (LDAD)
